Clusters of the STRING functional association network
Organism: Bordetella holmesii
Each line gives the genes, then the name.

AOB34164.1, AOB34165.1, petA, CytC, AOB36294.1 -> Ubiquinol-cytochrome-c reductase activity, and Cytochrome c-like domain
nuoA, nuoB, nuoC, nuoD, nuoE, nuoF, nuoG, nuoH, nuoI, AOB34691.1, nqo, AOB34693.1, AOB34694.1, nuoN -> Quinone, and Plasma membrane respirasome
nuoA, nuoB, nuoC, nuoD, nuoH, AOB34694.1, nuoN -> Quinone
rimP, nusA, infB, rbfA, truB -> Ribosomal small subunit biogenesis, and tRNA pseudouridine synthesis
AOB37229.1, AOB34212.1, AOB34213.1, AOB37235.1, AOB37236.1, cyoE, AOB37237.1, AOB34344.1, AOB34376.1, AOB34377.1, AOB36290.1, AOB36291.1, AOB37070.1 -> Mixed, incl. Cytochrome c-like domain, and SURF1 family
AOB34212.1, AOB34213.1, AOB37235.1, AOB37236.1, cyoE -> Mixed, incl. SURF1 family, and UbiA prenyltransferase family
AOB37229.1, AOB34344.1, AOB34376.1, AOB34377.1, AOB36290.1, AOB36291.1 -> Cytochrome c-like domain
AOB34082.1, ccsB, AOB34398.1, AOB34622.1, AOB34696.1, AOB35065.1, hpnE, hpnD, hpnC, AOB35482.1, AOB35483.1, AOB35484.1, selO, AOB35699.1, AOB35700.1, AOB36289.1, AOB36343.1, AOB36344.1, AOB36345.1, AOB36346.1, AOB36347.1, bioC, AOB37100.1, AOB37115.1 -> Mostly uncharacterized, incl. Squalene/phytoene synthase, and Cytochrome complex assembly
AOB34082.1, ccsB, AOB34398.1, AOB34622.1, AOB34696.1, AOB35065.1, hpnE, hpnD, hpnC, AOB35482.1, AOB35483.1, AOB35484.1, selO, AOB35699.1, AOB35700.1, AOB36289.1, bioC, AOB37100.1, AOB37115.1 -> Mixed, incl. Squalene/phytoene synthase, and Cytochrome complex assembly
AOB34082.1, ccsB, AOB34398.1, AOB34696.1, AOB35065.1, AOB36289.1, bioC, AOB37100.1 -> Mixed, incl. Cytochrome complex assembly, and Biotin biosynthesis
hpnE, hpnD, hpnC, AOB35482.1, AOB35483.1, AOB35484.1, selO -> Mixed, incl. Squalene/phytoene synthase, and Virulence factor BrkB
AOB36343.1, AOB36344.1, AOB36345.1, AOB36346.1, AOB36347.1 -> Mixed, incl. AzlC protein, and Branched-chain amino acid transport, AzlD
AOB35082.1, AOB35083.1, AOB35600.1, AOB35601.1, AOB35603.1, AOB36840.1, AOB36841.1, AOB36842.1, AOB36843.1, AOB36844.1 -> Mixed, incl. GMC oxidoreductase, and Purine nucleobase transport
AOB35082.1, AOB35083.1, AOB36842.1, AOB36843.1, AOB36844.1 -> GMC oxidoreductase, and Purine nucleobase transport
nusG, rpoB, rpoC, rpoA, rpoN, rpoH, rpoD, GreA, rpoZ, rho -> RNA polymerase complex, and Sigma-70 factor, region 1.2
AOB35909.1, AOB35910.1, tadA, AOB35912.1, AOB35913.1, AOB35914.1, AOB35915.1, AOB35916.1, AOB35917.1, AOB35918.1, AOB35919.1 -> Mixed, incl. Cation:cation antiporter activity, and Peptidase family S66
AOB35914.1, AOB35915.1, AOB35916.1, AOB35917.1, AOB35918.1, AOB35919.1 -> Cation:cation antiporter activity, and Proton-conducting membrane transporter
AOB35909.1, AOB35910.1, tadA, AOB35912.1, AOB35913.1 -> Mixed, incl. Peptidase family S66, and MafB19-like deaminase
egtB, egtD, AOB35591.1, AOB35592.1, AOB35593.1 -> Mixed, incl. C-type lectin fold, and Copper chaperone SCO1/SenC
rpoB, rpoC, rpoA, rpoD, rpoZ -> RNA polymerase
BBB42_00530, AOB34113.1, AOB34114.1, AOB34313.1, EchA15, AOB34341.1, AOB34343.1, AOB34463.1, AOB34469.1, AOB37255.1, AOB34470.1, AOB34471.1, AOB34472.1, AOB34473.1, AOB34474.1, AOB34475.1, AOB34476.1, AOB34477.1, AOB34478.1, AOB34797.1, AOB34799.1, AOB34800.1, etfB, etfA, AOB34916.1, pcaF, AOB35166.1, fadD_1, AOB35171.1, AOB35172.1, AOB35174.1, AOB35175.1, AOB35176.1, BBB42_07680, AOB35392.1, AOB35463.1, AOB35464.1, AOB35627.1, AOB35732.1, AOB35853.1, AOB37359.1, AOB36452.1, AOB36453.1, AOB36454.1, AOB36455.1, AOB36456.1, AOB36457.1, AOB36558.1, AOB36563.1, AOB36578.1, AOB36594.1, fadD_2, AOB36857.1, AOB36859.1, AOB36860.1, EchA1, AOB36974.1, BBB42_17135, AOB37079.1 -> Mixed, incl. Fatty acid degradation, and Synthesis and degradation of ketone bodies
BBB42_00530, AOB34113.1, AOB34114.1, AOB34313.1, EchA15, AOB34341.1, AOB34343.1, AOB34473.1, AOB34797.1, AOB34799.1, AOB34800.1, etfB, etfA, AOB34916.1, pcaF, AOB35166.1, fadD_1, AOB35171.1, AOB35172.1, AOB35174.1, AOB35175.1, AOB35176.1, BBB42_07680, AOB35392.1, AOB35463.1, AOB35464.1, AOB35627.1, AOB35732.1, AOB35853.1, AOB37359.1, AOB36452.1, AOB36453.1, AOB36454.1, AOB36455.1, AOB36456.1, AOB36457.1, AOB36558.1, AOB36563.1, AOB36578.1, AOB36594.1, fadD_2, AOB36857.1, AOB36859.1, AOB36860.1, EchA1, AOB36974.1, BBB42_17135, AOB37079.1 -> Mixed, incl. Fatty acid degradation, and Synthesis and degradation of ketone bodies
BBB42_00530, AOB34113.1, AOB34114.1, AOB34313.1, EchA15, AOB34341.1, AOB34343.1, AOB34473.1, AOB34797.1, AOB34799.1, AOB34800.1, etfB, etfA, AOB34916.1, pcaF, AOB35166.1, fadD_1, AOB35171.1, AOB35172.1, AOB35174.1, AOB35175.1, AOB35176.1, BBB42_07680, AOB35392.1, AOB35627.1, AOB35732.1, AOB35853.1, AOB37359.1, AOB36452.1, AOB36453.1, AOB36454.1, AOB36455.1, AOB36456.1, AOB36457.1, AOB36558.1, AOB36563.1, AOB36578.1, AOB36594.1, fadD_2, EchA1, AOB36974.1, BBB42_17135, AOB37079.1 -> Fatty acid degradation, and Synthesis and degradation of ketone bodies
BBB42_00530, AOB34113.1, AOB34114.1, AOB34313.1, EchA15, AOB34341.1, AOB34343.1, AOB34473.1, AOB34797.1, AOB34799.1, AOB34800.1, etfB, etfA, AOB34916.1, pcaF, AOB35166.1, fadD_1, AOB35171.1, AOB35172.1, AOB35174.1, AOB35175.1, AOB35176.1, BBB42_07680, AOB35392.1, AOB35627.1, AOB35732.1, AOB35853.1, AOB36454.1, AOB36558.1, AOB36563.1, AOB36578.1, AOB36594.1, fadD_2, EchA1, AOB36974.1, BBB42_17135, AOB37079.1 -> Fatty acid degradation, and Synthesis and degradation of ketone bodies
BBB42_00530, AOB34113.1, AOB34114.1, AOB34313.1, EchA15, AOB34341.1, AOB34343.1, AOB34797.1, etfB, etfA, AOB34916.1, pcaF, AOB35166.1, fadD_1, AOB35171.1, AOB35172.1, AOB35174.1, AOB35175.1, AOB35176.1, AOB35392.1, AOB35732.1, AOB35853.1, AOB36558.1, AOB36563.1, AOB36578.1, AOB36594.1, fadD_2, EchA1, AOB36974.1, AOB37079.1 -> Fatty acid degradation, and 3-hydroxyacyl-CoA dehydrogenase, C-terminal
BBB42_00530, AOB34113.1, AOB34114.1, AOB34313.1, EchA15, AOB34341.1, AOB34343.1, pcaF, AOB35166.1, AOB35171.1, AOB35172.1, AOB35174.1, AOB35175.1, AOB35176.1, AOB35392.1, AOB35732.1, AOB35853.1, AOB36563.1, AOB36578.1, EchA1, AOB36974.1 -> Fatty acid degradation, and 3-hydroxyacyl-CoA dehydrogenase, C-terminal
AOB34113.1, AOB34313.1, EchA15, AOB34343.1, pcaF, AOB35166.1, AOB35171.1, AOB35172.1, AOB35174.1, AOB35175.1, AOB35176.1, AOB35392.1, AOB35732.1, AOB36578.1, AOB36974.1 -> Fatty acid degradation
AOB35171.1, AOB35172.1, AOB35174.1, AOB35175.1, AOB35176.1 -> 3-hydroxyacyl-CoA dehydrogenase activity, and Thiolase, conserved site
AOB34113.1, AOB34313.1, AOB34343.1, AOB35166.1, AOB36578.1, AOB36974.1 -> 3-hydroxyacyl-CoA dehydrogenase, C-terminal, and Caprolactam degradation
fadD_1, AOB36558.1, AOB36594.1, fadD_2, AOB37079.1 -> Long-chain fatty acid metabolic process, and Acyl-CoA dehydrogenase, C-terminal domain
AOB34799.1, AOB34800.1, AOB35627.1, AOB36454.1, BBB42_17135 -> Synthesis and degradation of ketone bodies
AOB36452.1, AOB36453.1, AOB36455.1, AOB36456.1, AOB36457.1 -> Mixed, incl. MmgE/PrpD, and Enoyl-CoA hydratase/isomerase, conserved site
AOB34463.1, AOB34469.1, AOB37255.1, AOB34470.1, AOB34471.1, AOB34472.1, AOB34474.1, AOB34475.1, AOB34476.1, AOB34477.1, AOB34478.1 -> Mixed, incl. Aminobenzoate degradation, and YjgF/YER057c/UK114 family
AOB34472.1, AOB34474.1, AOB34475.1, AOB34476.1, AOB34477.1, AOB34478.1 -> Mixed, incl. YjgF/YER057c/UK114 family, and enoyl-CoA hydratase activity
mmsB_1, AOB35692.1, AOB35693.1, AOB35694.1, AOB35695.1, AOB35696.1 -> Mixed, incl. START-like domain superfamily, and 3-hydroxyisobutyrate dehydrogenase
AOB34520.1, AOB34523.1, bclA, BoxD, AOB34526.1, aroK-2, boxC, boxB, boxA, paaX, paaG, paaH, paaI, paaJ, paaK, paaN, paaB, paaD -> Mixed, incl. Phenylacetate catabolic process, and Flavoprotein pyridine nucleotide cytochrome reductase
AOB34315.1, atpB, atpE, atpF, atpH, atpA, atpG, atpD, atpC, ppa -> ATP synthesis
paaG, paaH, paaI, paaJ, paaK -> Phenylacetate catabolic process
bclA, BoxD, boxC, boxB, boxA -> Mixed, incl. 4Fe-4S dicluster domain, and AMP binding
atpB, atpF, atpH, atpG, atpD -> ATP synthesis
